Organism: Triticum dicoccoides
Source: MapMan bin assignment (PLAZA 5.0)

Genes assigned to this bin (2):
- LOC119267721 (glutaredoxin domain-containing cysteine-rich protein CG12206-like)
- LOC119275608 (FK506-binding protein 15-like)

MapMan bin: Cytoskeleton organisation > plastid movement > actin filament-bundling factor (THRUMIN)
Identifier: 20.5.3
Parent bin: Cytoskeleton organisation > plastid movement
